# Solute transport > carrier-mediated transport > MFS superfamily > nitrate transporter (NRT2)

Organism: Triticum aestivum
Source: MapMan bin assignment (PLAZA 5.0)

Genes assigned to this bin (46):
LOC123048522, LOC123058465, LOC123065545, LOC123074652, LOC123130026, LOC123130027, LOC123130029, LOC123130030, LOC123130031, LOC123130038, LOC123130039, LOC123130045, LOC123130046, LOC123130047, LOC123130049, LOC123133265, LOC123133266, LOC123133267, LOC123133268, LOC123133272, LOC123133274, LOC123133280, LOC123133284, LOC123133286, LOC123140788,
LOC123140790, LOC123140792, LOC123140794, LOC123140798, LOC123140799, LOC123140804, LOC123140805, LOC123140806, LOC123140809, LOC123140832, LOC123162343, LOC123163153, LOC123169281, LOC123172111, LOC123184538, LOC542864, LOC543444, TraesCS6A03G0074400, TraesCS6B03G0103100, TraesCS6D03G0076000, TraesCS7A03G1041100

Identifier: 24.2.2.10
Parent bin: Solute transport > carrier-mediated transport > MFS superfamily
